# Phenylalanine metabolism - Aurantimonas sp. HBX-1
KEGG pathway aub00360
Organism: Aurantimonas sp. HBX-1 (Prokaryotes > Bacteria > Alphaproteobacteria > Aurantimonas)
Genes are placed on KEGG's reference pathway by orthology. The organism may not use every step.
Only part of this genome's gene assignments is listed here.
Class: Metabolism > Amino acid metabolism

Reactions
5-Carboxy-2-pentenoyl-CoA => (3S)-3-Hydroxyadipyl-CoA. 5-Carboxy-2-pentenoyl-CoA + H2O <=> (3S)-3-Hydroxyadipyl-CoA (R06942, EC 4.2.1.17). Catalysed by enoyl-CoA hydratase: LXB15_05520.
Phenylpyruvate <=> L-Phenylalanine. L-Phenylalanine + 2-Oxoglutarate <=> Phenylpyruvate + L-Glutamate (R00694, EC 2.6.1.1). Catalysed by aspartate aminotransferase: LXB15_05065, LXB15_06440.
2-Phenylacetamide => Phenylacetic acid. 2-Phenylacetamide + H2O <=> Phenylacetic acid + Ammonia (R02540, EC 3.5.1.4). Catalysed by amidase: LXB15_11920.
